# Biosynthesis of unsaturated fatty acids - Rhizobium johnstonii
KEGG pathway rle01040
Organism: Rhizobium johnstonii (Prokaryotes > Bacteria > Alphaproteobacteria > Rhizobium)
Derived from the reference map by orthology, which does not show that the pathway is active here.
Class: Metabolism > Lipid metabolism

Reactions
* Palmitoyl-CoA => Hexadecanoic acid. Palmitoyl-CoA + H2O <=> CoA + Hexadecanoic acid (R01274, EC 3.1.2.2, 3.1.2.20, 3.1.2.-). Catalysed by acyl-CoA thioesterase I: RL4529; acyl-CoA thioesterase II: tesB (RL4567); acyl-CoA thioesterase: RL2932.
